Fatty acid biosynthesis in Turicimonas muris

Class: Lipid metabolism. Proteins placed by automatic annotation (unreviewed entries).

Member: enoyl-[acyl-carrier-protein] reductase (NADH) (EC 1.3.1.9). Genes: ADH67_12285 (A0A227KAU8), ADH67_01420 (A0A227KR49)
  a 2,3-saturated acyl-[ACP] + NAD(+) = a (2E)-enoyl-[ACP] + NADH + H(+) [RHEA:10240]
Member: beta-ketoacyl-[acyl-carrier-protein] synthase III (EC 2.3.1.180). Genes: fabH (ADH67_03105, A0A227KTW1)
  malonyl-[ACP] + acetyl-CoA + H(+) = 3-oxobutanoyl-[ACP] + CO2 + CoA [RHEA:12080]
Member: 3-oxoacyl-[acyl-carrier-protein] reductase (EC 1.1.1.100). Genes: fabG (ADH67_03115, A0A227KS61)
  a (3R)-hydroxyacyl-[ACP] + NADP(+) = a 3-oxoacyl-[ACP] + NADPH + H(+) [RHEA:17397]
Member: beta-ketoacyl-[acyl-carrier-protein] synthase I (EC 2.3.1.41); beta-ketoacyl-[acyl-carrier-protein] synthase II (EC 2.3.1.179). Genes: ADH67_03125 (A0A227KS12)
  a fatty acyl-[ACP] + malonyl-[ACP] + H(+) = a 3-oxoacyl-[ACP] + holo-[ACP] + CO2 [RHEA:22836]
  (9Z)-hexadecenoyl-[ACP] + malonyl-[ACP] + H(+) = 3-oxo-(11Z)-octadecenoyl-[ACP] + holo-[ACP] + CO2 [RHEA:55040]
Other members. Genes: ADH67_04595 (A0A227KPT4), acpP (ADH67_03120, A0A227KS15)
